Cell Envelope Biosynthesis in Lactobacillus pantheris DSM 15945 JCM 12539 NBRC 106106
Subsystem of EMBL GEMs Lactobacillus pantheris DSM 15945 JCM 12539 NBRC 106106, a genome-scale metabolic model of Lactobacillus pantheris DSM 15945 JCM 12539 NBRC 106106. It holds 84 reactions and 15 genes.
The model file names no subsystems; reactions are grouped by the subsystem or pathway that their identifiers have in BiGG, VMH, KEGG or MetaCyc, so a group may be only a fragment of its pathway.

- Acetoacetyl-ACP + H+ + NADPH ⇌ (3R)-3-Hydroxyacyl-[acyl-carrier protein] + NADP+ in the cytosol. 3-oxoacyl-[acyl-carrier-protein] reductase (n-C4:0) (EC 1.1.1.100), encoded by WP_054648591.1 or WP_054650635.1.
- (3R)-3-Hydroxyacyl-[acyl-carrier protein] → But-2-enoyl-[acyl-carrier protein] + H2O in the cytosol. 3-hydroxyacyl-[acyl-carrier-protein] dehydratase (n-C4:0) (EC 4.2.1.58), encoded by WP_054650627.1.
- But-2-enoyl-[acyl-carrier protein] + H+ + NADPH → Butyryl-ACP (n-C4:0ACP) + NADP+ in the cytosol. Enoyl-[acyl-carrier-protein] reductase (NADPH) (n-C4:0) (EC 2.3.1.86), no gene assigned.
- Butyryl-ACP (n-C4:0ACP) + H+ + Malonyl-[acyl-carrier protein] → 3-Oxohexanoyl-[acyl-carrier protein] + Acyl carrier protein + CO2 in the cytosol. 3-oxoacyl-[acyl-carrier-protein] synthase (n-C6:0) (EC 2.3.1.86), encoded by WP_054650637.1.
- 3-Oxohexanoyl-[acyl-carrier protein] + H+ + NADPH ⇌ (R)-3-Hydroxyhexanoyl-[acyl-carrier protein] + NADP+ in the cytosol. 3-oxoacyl-[acyl-carrier-protein] reductase (n-C6:0) (EC 2.3.1.86), encoded by WP_054648591.1 or WP_054650635.1.
- (R)-3-Hydroxyhexanoyl-[acyl-carrier protein] → H2O + Trans-Hex-2-enoyl-[acyl-carrier protein] in the cytosol. 3-hydroxyacyl-[acyl-carrier-protein] dehydratase (n-C6:0) (EC 4.2.1.59), encoded by WP_054650627.1.
- H+ + NADPH + Trans-Hex-2-enoyl-[acyl-carrier protein] → Hexanoyl-ACP (n-C6:0ACP) + NADP+ in the cytosol. Enoyl-[acyl-carrier-protein] reductase (NADPH) (n-C6:0) (EC 2.3.1.86), no gene assigned.
- H+ + Hexanoyl-ACP (n-C6:0ACP) + Malonyl-[acyl-carrier protein] → 3-Oxooctanoyl-[acyl-carrier protein] + Acyl carrier protein + CO2 in the cytosol. 3-oxoacyl-[acyl-carrier-protein] synthase (n-C8:0) (EC 2.3.1.86), encoded by WP_054650637.1.
- 3-Oxooctanoyl-[acyl-carrier protein] + H+ + NADPH ⇌ (R)-3-Hydroxyoctanoyl-[acyl-carrier protein] + NADP+ in the cytosol. 3-oxoacyl-[acyl-carrier-protein] reductase (n-C8:0) (EC 2.3.1.86), encoded by WP_054648591.1 or WP_054650635.1.
- (R)-3-Hydroxyoctanoyl-[acyl-carrier protein] → H2O + Trans-Oct-2-enoyl-[acyl-carrier protein] in the cytosol. 3-hydroxyacyl-[acyl-carrier-protein] dehydratase (n-C8:0) (EC 4.2.1.59), encoded by WP_054650627.1.
- H+ + NADH + Trans-Oct-2-enoyl-[acyl-carrier protein] → NAD+ + Octanoyl-ACP (n-C8:0ACP) in the cytosol. Enoyl-[acyl-carrier-protein] reductase (NADH) (n-C8:0) (EC 2.3.1.-), no gene assigned.
- H+ + Malonyl-[acyl-carrier protein] + Octanoyl-ACP (n-C8:0ACP) → 3-Oxodecanoyl-[acyl-carrier protein] + Acyl carrier protein + CO2 in the cytosol. 3-oxoacyl-[acyl-carrier-protein] synthase (n-C10:0) (EC 2.3.1.86), encoded by WP_054650637.1.
- 3-Oxodecanoyl-[acyl-carrier protein] + H+ + NADPH ⇌ (R)-3-Hydroxydecanoyl-[acyl-carrier protein] + NADP+ in the cytosol. 3-oxoacyl-[acyl-carrier-protein] reductase (n-C10:0) (EC 2.3.1.86), encoded by WP_054648591.1 or WP_054650635.1.
- (R)-3-Hydroxydecanoyl-[acyl-carrier protein] → H2O + Trans-Dec-2-enoyl-[acyl-carrier protein] in the cytosol. 3-hydroxyacyl-[acyl-carrier-protein] dehydratase (n-C10:0) (EC 4.2.1.59), encoded by WP_054650627.1.
- Trans-Dec-2-enoyl-[acyl-carrier protein] ⇌ Cis-dec-3-enoyl-[acyl-carrier protein] (n-C10:1) in the cytosol. Trans-2-decenoyl-ACP isomerase, no gene assigned.
- Cis-dec-3-enoyl-[acyl-carrier protein] (n-C10:1) + H+ + Malonyl-[acyl-carrier protein] → 3-oxo-cis-dodec-5-enoyl-[acyl-carrier protein] + Acyl carrier protein + CO2 in the cytosol. 3-oxoacyl-[acyl-carrier-protein] synthase (n-C12:1) (EC 2.3.1.41), encoded by WP_054650637.1.
- 3-oxo-cis-dodec-5-enoyl-[acyl-carrier protein] + H+ + NADPH → (R)-3-hydroxy-cis-dodec-5-enoyl-[acyl-carrier protein] + NADP+ in the cytosol. 3-oxoacyl-[acyl-carrier-protein] reductase (n-C12:1) (EC 1.1.1.100), encoded by WP_054648591.1 or WP_054650635.1.
- (R)-3-hydroxy-cis-dodec-5-enoyl-[acyl-carrier protein] → H2O + Trans-3-cis-5-dodecenoyl-[acyl-carrier protein] in the cytosol. 3-hydroxyacyl-[acyl-carrier-protein] dehydratase (n-C12:1) (EC 4.2.1.61), encoded by WP_054650627.1.
- H+ + NADPH + Trans-3-cis-5-dodecenoyl-[acyl-carrier protein] → Cis-dodec-5-enoyl-[acyl-carrier protein] (n-C12:1) + NADP+ in the cytosol. Enoyl-[acyl-carrier-protein] reductase (NADPH) (n-C12:1) (EC 1.3.1.10), no gene assigned.
- Cis-dodec-5-enoyl-[acyl-carrier protein] (n-C12:1) + H+ + Malonyl-[acyl-carrier protein] → 3-oxo-cis-myristol-7-eoyl-[acyl-carrier protein] + Acyl carrier protein + CO2 in the cytosol. 3-oxoacyl-[acyl-carrier-protein] synthase (n-C14:1) (EC 2.3.1.41), encoded by WP_054650637.1.
- 3-oxo-cis-myristol-7-eoyl-[acyl-carrier protein] + H+ + NADPH → (R)-3-hydroxy-cis-myristol-7-eoyl-[acyl-carrier protein] + NADP+ in the cytosol. 3-oxoacyl-[acyl-carrier-protein] reductase (n-C14:1) (EC 1.1.1.100), encoded by WP_054648591.1 or WP_054650635.1.
- (R)-3-hydroxy-cis-myristol-7-eoyl-[acyl-carrier protein] → H2O + Trans-3-cis-7-myristoleoyl-[acyl-carrier protein] in the cytosol. 3-hydroxyacyl-[acyl-carrier-protein] dehydratase (n-C14:1) (EC 4.2.1.61), encoded by WP_054650627.1.
- H+ + NADPH + Trans-3-cis-7-myristoleoyl-[acyl-carrier protein] → NADP+ + Cis-tetradec-7-enoyl-[acyl-carrier protein] (n-C14:1) in the cytosol. Enoyl-[acyl-carrier-protein] reductase (NADPH) (n-C14:1) (EC 1.3.1.10), no gene assigned.
- H+ + Malonyl-[acyl-carrier protein] + Cis-tetradec-7-enoyl-[acyl-carrier protein] (n-C14:1) → 3-oxo-cis-palm-9-eoyl-[acyl-carrier protein] + Acyl carrier protein + CO2 in the cytosol. 3-oxoacyl-[acyl-carrier-protein] synthase (n-C16:1) (EC 2.3.1.41), encoded by WP_054650637.1.
- 3-oxo-cis-palm-9-eoyl-[acyl-carrier protein] + H+ + NADPH → (R)-3-hydroxy-cis-palm-9-eoyl-[acyl-carrier protein] + NADP+ in the cytosol. 3-oxoacyl-[acyl-carrier-protein] reductase (n-C16:1) (EC 1.1.1.100), encoded by WP_054648591.1 or WP_054650635.1.
- (R)-3-hydroxy-cis-palm-9-eoyl-[acyl-carrier protein] → H2O + Trans-3-cis-9-palmitoleoyl-[acyl-carrier protein] in the cytosol. 3-hydroxyacyl-[acyl-carrier-protein] dehydratase (n-C16:1) (EC 4.2.1.61), encoded by WP_054650627.1.
- H+ + NADH + Trans-3-cis-9-palmitoleoyl-[acyl-carrier protein] → Cis-hexadec-9-enoyl-[acyl-carrier protein] (n-C16:1) + NAD+ in the cytosol. Enoyl-[acyl-carrier-protein] reductase (NADH) (n-C16:1) (EC 1.3.1.9), no gene assigned.
- H+ + Cis-hexadec-9-enoyl-[acyl-carrier protein] (n-C16:1) + Malonyl-[acyl-carrier protein] → 3-oxo-cis-vacc-11-enoyl-[acyl-carrier protein] + Acyl carrier protein + CO2 in the cytosol. 3-oxoacyl-[acyl-carrier-protein] synthase (n-C18:1) (EC 2.3.1.179), encoded by WP_054650637.1.
- 3-oxo-cis-vacc-11-enoyl-[acyl-carrier protein] + H+ + NADPH → (R)-3-hydroxy-cis-vacc-11-enoyl-[acyl-carrier protein] + NADP+ in the cytosol. 3-oxoacyl-[acyl-carrier-protein] reductase (n-C18:1) (EC 1.1.1.100), encoded by WP_054648591.1 or WP_054650635.1.
- (R)-3-hydroxy-cis-vacc-11-enoyl-[acyl-carrier protein] → H2O + Trans-3-cis-11-vacceoyl-[acyl-carrier protein] in the cytosol. 3-hydroxyacyl-[acyl-carrier-protein] dehydratase (n-C18:1) (EC 4.2.1.61), encoded by WP_054650627.1.
- H+ + NADPH + Trans-3-cis-11-vacceoyl-[acyl-carrier protein] → NADP+ + Cis-octadec-11-enoyl-[acyl-carrier protein] (n-C18:1) in the cytosol. Enoyl-[acyl-carrier-protein] reductase (NADPH) (n-C18:1) (EC 1.3.1.10), no gene assigned.
- Acyl carrier protein + ATP + Tetradecanoate (n-C14:0) → AMP + Myristoyl-ACP (n-C14:0ACP) + Diphosphate in the cytosol. Acyl-[acyl-carrier-protein] synthetase (n-C14:0) (EC 6.2.1.20), no gene assigned.
- H+ + Malonyl-[acyl-carrier protein] + Myristoyl-ACP (n-C14:0ACP) → 3-Oxohexadecanoyl-[acyl-carrier protein] + Acyl carrier protein + CO2 in the cytosol. 3-oxoacyl-[acyl-carrier-protein] synthase (n-C16:0) (EC 2.3.1.86), encoded by WP_054650637.1.
- 3-Oxohexadecanoyl-[acyl-carrier protein] + H+ + NADPH ⇌ R-3-hydroxypalmitoyl-[acyl-carrier protein] + NADP+ in the cytosol. 3-oxoacyl-[acyl-carrier-protein] reductase (n-C16:0) (EC 2.3.1.86), encoded by WP_054648591.1 or WP_054650635.1.
- R-3-hydroxypalmitoyl-[acyl-carrier protein] → H2O + Trans-Hexadec-2-enoyl-[acyl-carrier protein] in the cytosol. 3-hydroxyacyl-[acyl-carrier-protein] dehydratase (n-C16:0) (EC 4.2.1.59), encoded by WP_054650627.1.
- H+ + NADPH + Trans-Hexadec-2-enoyl-[acyl-carrier protein] → NADP+ + Palmitoyl-ACP (n-C16:0ACP) in the cytosol. Enoyl-[acyl-carrier-protein] reductase (NADPH) (n-C16:0) (EC 1.3.1.10), no gene assigned.
- H+ + Malonyl-[acyl-carrier protein] + Palmitoyl-ACP (n-C16:0ACP) → 3-Oxooctadecanoyl-[acyl-carrier protein] + Acyl carrier protein + CO2 in the cytosol. 3-oxoacyl-[acyl-carrier-protein] synthase (n-C18:0) (EC 2.3.1.41), encoded by WP_054650637.1.
- 3-Oxooctadecanoyl-[acyl-carrier protein] + H+ + NADPH ⇌ (R)-3-Hydroxyoctadecanoyl-[acyl-carrier protein] + NADP+ in the cytosol. 3-oxoacyl-[acyl-carrier-protein] reductase (n-C18:0) (EC 1.1.1.100), encoded by WP_054648591.1 or WP_054650635.1.
- (R)-3-Hydroxyoctadecanoyl-[acyl-carrier protein] → H2O + Trans-octadec-2-enoyl-[acyl-carrier protein] in the cytosol. 3-hydroxyacyl-[acyl-carrier-protein] dehydratase (n-C18:0) (EC 4.2.1.61), encoded by WP_054650627.1.
- H+ + NADPH + Trans-octadec-2-enoyl-[acyl-carrier protein] → NADP+ + Octadecanoyl-ACP (n-C18:0ACP) in the cytosol. Enoyl-[acyl-carrier-protein] reductase (NADPH) (n-C18:0) (EC 1.3.1.10), no gene assigned.
- Acyl carrier protein + ATP + Tetradecenoate (n-C14:1) → AMP + Diphosphate + Cis-tetradec-7-enoyl-[acyl-carrier protein] (n-C14:1) in the cytosol. Acyl-[acyl-carrier-protein] synthetase  (n-C14:1) (EC 6.2.1.20), no gene assigned.
- Acyl carrier protein + ATP + Hexadecanoate (n-C16:0) → AMP + Palmitoyl-ACP (n-C16:0ACP) + Diphosphate in the cytosol. Acyl-[acyl-carrier-protein] synthetase  (n-C16:0) (EC 6.2.1.20), no gene assigned.
- Acyl carrier protein + ATP + Hexadecenoate (n-C16:1) → AMP + Cis-hexadec-9-enoyl-[acyl-carrier protein] (n-C16:1) + Diphosphate in the cytosol. Acyl-[acyl-carrier-protein] synthetase  (n-C16:1), no gene assigned.
- Acyl carrier protein + ATP + Octadecenoate (n-C18:1) → AMP + Cis-octadec-11-enoyl-[acyl-carrier protein] (n-C18:1) + Diphosphate in the cytosol. Acyl-[acyl-carrier-protein] synthetase  (n-C18:1), no gene assigned.
- Acyl carrier protein + ATP + Octadecanoate (n-C18:0) → AMP + Octadecanoyl-ACP (n-C18:0ACP) + Diphosphate in the cytosol. Acyl-[acyl-carrier-protein] synthetase  (n-C18:0) (EC 6.2.1.20), no gene assigned.
- Acyl carrier protein + ATP + Dodecanoate (n-C12:0) → AMP + Dodecanoyl-ACP (n-C12:0ACP) + Diphosphate in the cytosol. Acyl-[acyl-carrier-protein] synthetase  (n-C12:0) (EC 6.2.1.), no gene assigned.
- Dodecanoyl-ACP (n-C12:0ACP) + H+ + Malonyl-[acyl-carrier protein] → 3-Oxotetradecanoyl-[acyl-carrier protein] + Acyl carrier protein + CO2 in the cytosol. 3-oxoacyl-[acyl-carrier-protein] synthase (n-C14:0) (EC 2.3.1.86), encoded by WP_054650637.1.
- 3-Oxotetradecanoyl-[acyl-carrier protein] + H+ + NADPH ⇌ (R)-3-Hydroxytetradecanoyl-[acyl-carrier protein] + NADP+ in the cytosol. 3-oxoacyl-[acyl-carrier-protein] reductase (n-C14:0) (EC 2.3.1.86), encoded by WP_054648591.1 or WP_054650635.1.
- (R)-3-Hydroxytetradecanoyl-[acyl-carrier protein] → H2O + Trans-Tetradec-2-enoyl-[acyl-carrier protein] in the cytosol. 3-hydroxyacyl-[acyl-carrier-protein] dehydratase (n-C14:0) (EC 4.2.1.59), encoded by WP_054650627.1.
- H+ + NADH + Trans-Tetradec-2-enoyl-[acyl-carrier protein] → Myristoyl-ACP (n-C14:0ACP) + NAD+ in the cytosol. Enoyl-[acyl-carrier-protein] reductase (NADH) (n-C14:0) (EC 2.3.1.-), no gene assigned.
- Decanoyl-ACP (n-C10:0ACP) + H+ + Malonyl-[acyl-carrier protein] → 3-Oxododecanoyl-[acyl-carrier protein] + Acyl carrier protein + CO2 in the cytosol. 3-oxoacyl-[acyl-carrier-protein] synthase (n-C12:0) (EC 2.3.1.86), encoded by WP_054650637.1.
- 3-Oxododecanoyl-[acyl-carrier protein] + H+ + NADPH ⇌ (R)-3-Hydroxydodecanoyl-[acyl-carrier protein] + NADP+ in the cytosol. 3-oxoacyl-[acyl-carrier-protein] reductase (n-C12:0) (EC 2.3.1.86), encoded by WP_054648591.1 or WP_054650635.1.
- (R)-3-Hydroxydodecanoyl-[acyl-carrier protein] → H2O + Trans-Dodec-2-enoyl-[acyl-carrier protein] in the cytosol. 3-hydroxyacyl-[acyl-carrier-protein] dehydratase (n-C12:0) (EC 4.2.1.59), encoded by WP_054650627.1.
- H+ + NADPH + Trans-Dodec-2-enoyl-[acyl-carrier protein] → Dodecanoyl-ACP (n-C12:0ACP) + NADP+ in the cytosol. Enoyl-[acyl-carrier-protein] reductase (NADPH) (n-C12:0) (EC 2.3.1.86), no gene assigned.
- 2 D-Alanine + ATP ⇌ ADP + D-Alanyl-D-alanine + H+ + Phosphate in the cytosol. D-alanine-D-alanine ligase (reversible) (EC 6.3.2.4), no gene assigned.
- D-Alanyl-D-alanine + ATP + UDP-N-acetylmuramoyl-L-alanyl-D-gamma-glutamyl-meso-2,6-diaminopimelate → ADP + H+ + Phosphate + UDP-N-acetylmuramoyl-L-alanyl-D-glutamyl-meso-2,6-diaminopimeloyl-D-alanyl-D-alanine in the cytosol. UDP-N-acetylmuramoyl-L-alanyl-D-glutamyl-meso-2,6-diaminopimeloyl-D-alanyl-D-alanine synthetase (EC 6.3.2.10), no gene assigned.
- Undecaprenyl phosphate + UDP-N-acetylmuramoyl-L-alanyl-D-glutamyl-meso-2,6-diaminopimeloyl-D-alanyl-D-alanine → Undecaprenyl-diphospho-N-acetylmuramoyl-L-alanyl-D-glutamyl-meso-2,6-diaminopimeloyl-D-alanyl-D-alanine + UMP in the cytosol. Phospho-N-acetylmuramoyl-pentapeptide-transferase (meso-2,6-diaminopimelate) (EC 2.7.8.13), no gene assigned.
- UDP-N-acetyl-D-glucosamine + Undecaprenyl-diphospho-N-acetylmuramoyl-L-alanyl-D-glutamyl-meso-2,6-diaminopimeloyl-D-alanyl-D-alanine → H+ + Undecaprenyl-diphospho-N-acetylmuramoyl-(N-acetylglucosamine)-L-ala-D-glu-meso-2,6-diaminopimeloyl-D-ala-D-ala + UDP in the cytosol. UDP-N-acetylglucosamine-N-acetylmuramyl-(pentapeptide)pyrophosphoryl-undecaprenol N-acetylglucosamine transferase (EC 2.4.1.227), no gene assigned.
- Undecaprenyl-diphospho-N-acetylmuramoyl-(N-acetylglucosamine)-L-ala-D-glu-meso-2,6-diaminopimeloyl-D-ala-D-ala [cytosol] ⇌ Undecaprenyl-diphospho-N-acetylmuramoyl-(N-acetylglucosamine)-L-ala-D-glu-meso-2,6-diaminopimeloyl-D-ala-D-ala [extracellular space]. PBP substrate translocator, no gene assigned.
- Two linked disacharide pentapeptide murein units (uncrosslinked, middle of chain) + Undecaprenyl-diphospho-N-acetylmuramoyl-(N-acetylglucosamine)-L-ala-D-glu-meso-2,6-diaminopimeloyl-D-ala-D-ala → H+ + Three linked disacharide pentapeptide murein units (uncrosslinked, middle of chain) + Undecaprenyl diphosphate in the extracellular space. Murein polymerizing transglycosylase 2 (three linked units), encoded by WP_054651179.1.
- Three linked disacharide pentapeptide murein units (uncrosslinked, middle of chain) → 2 D-Alanine + Three disacharide linked murein units (pentapeptide crosslinked tetrapeptide (A2pm->D-ala) tetrapeptide corsslinked tetrapeptide (A2pm->D-ala)) (middle of chain) in the extracellular space. Murein crosslinking transpeptidase 1A:(A2pm->D-ala) (periplasm), encoded by WP_054651179.1.
- H2O + Undecaprenyl diphosphate → H+ + Phosphate + Undecaprenyl phosphate in the extracellular space. Undecaprenyl-diphosphatase (periplasm), encoded by WP_054651584.1.
- 2 Undecaprenyl-diphospho-N-acetylmuramoyl-(N-acetylglucosamine)-L-ala-D-glu-meso-2,6-diaminopimeloyl-D-ala-D-ala → 2 H+ + Two linked disacharide pentapeptide murein units (uncrosslinked, middle of chain) + 2 Undecaprenyl diphosphate in the extracellular space. Murein polymerizing transglycosylase, encoded by WP_054651179.1.
- Two linked disacharide pentapeptide murein units (uncrosslinked, middle of chain) → D-Alanine + Two disacharide linked murein units, pentapeptide crosslinked tetrapeptide (A2pm->D-ala) (middle of chain) in the extracellular space. Murein crosslinking transpeptidase 1A:(A2pm->D-ala) (periplasm), encoded by WP_054651179.1.
- Two linked disacharide pentapeptide murein units (uncrosslinked, middle of chain) → D-Alanyl-D-alanine + Two disacharide linked murein units, pentapeptide corsslinked tripeptide (A2pm->A2pm) (middle of chain) in the extracellular space. Murein crosslinking transpeptidase 1B:(A2pm->A2pm) (periplasm), encoded by WP_054651179.1.
- H2O + Tetradecanoyl-CoA (n-C14:0CoA) → CoA + H+ + Tetradecanoate (n-C14:0) in the cytosol. Fatty-acid-CoA thioesterase (tetradecanoate) (EC 3.1.2.2), no gene assigned.
- H2O + Palmitoyl-CoA (n-C16:0CoA) → CoA + H+ + Hexadecanoate (n-C16:0) in the cytosol. Fatty-acid-CoA thioesterase (hexadecanoate) (EC 3.1.2.22), no gene assigned.
- H2O + Octadecenoyl-CoA (n-C18:1CoA) → CoA + H+ + Octadecenoate (n-C18:1) in the cytosol. Fatty-acid-CoA thioesterase (octadecenoate), no gene assigned.
- ATP [cytosol] + CoA [cytosol] + H+ [periplasm] + Tetradecenoate (n-C14:1) [periplasm] → AMP [cytosol] + H+ [cytosol] + Diphosphate [cytosol] + Tetradecenoyl-CoA (n-C14:1CoA) [cytosol]. Fatty-acid-CoA ligase (tetradecenoate transport via vectoral Co-A coupling), no gene assigned.
- H2O + Tetradecenoyl-CoA (n-C14:1CoA) → CoA + H+ + Tetradecenoate (n-C14:1) in the cytosol. Fatty-acid-CoA thioesterase (tetradecenoate), no gene assigned.
- ATP [cytosol] + CoA [cytosol] + H+ [periplasm] + Hexadecenoate (n-C16:1) [periplasm] → AMP [cytosol] + H+ [cytosol] + Hexadecenoyl-CoA (n-C16:1CoA) [cytosol] + Diphosphate [cytosol]. Fatty-acid-CoA ligase (hexadecenoate transport via vectoral Co-A coupling), no gene assigned.
- H2O + Hexadecenoyl-CoA (n-C16:1CoA) → CoA + H+ + Hexadecenoate (n-C16:1) in the cytosol. Fatty-acid-CoA thioesterase (hexadecenoate), no gene assigned.
- Acetyl-CoA + D-Glucosamine 1-phosphate → N-Acetyl-D-glucosamine 1-phosphate + CoA + H+ in the cytosol. Glucosamine-1-phosphate N-acetyltransferase (EC 2.3.1.157), encoded by WP_054650185.1.
- N-Acetyl-D-glucosamine 1-phosphate + H+ + UTP → Diphosphate + UDP-N-acetyl-D-glucosamine in the cytosol. UDP-N-acetylglucosamine diphosphorylase (EC 2.7.7.23), encoded by WP_054650185.1.
- Phosphoenolpyruvate + UDP-N-acetyl-D-glucosamine → Phosphate + UDP-N-acetyl-3-O-(1-carboxyvinyl)-D-glucosamine in the cytosol. UDP-N-acetylglucosamine 1-carboxyvinyltransferase (EC 2.5.1.7), no gene assigned.
- H+ + NADPH + UDP-N-acetyl-3-O-(1-carboxyvinyl)-D-glucosamine → NADP+ + UDP-N-acetylmuramate in the cytosol. UDP-N-acetylenolpyruvoylglucosamine reductase (EC 1.3.1.98), encoded by WP_054650009.1.
- L-Alanine + ATP + UDP-N-acetylmuramate → ADP + H+ + Phosphate + UDP-N-acetylmuramoyl-L-alanine in the cytosol. UDP-N-acetylmuramoyl-L-alanine synthetase (EC 6.3.2.8), no gene assigned.
- ATP + D-Glutamate + UDP-N-acetylmuramoyl-L-alanine → ADP + H+ + Phosphate + UDP-N-acetylmuramoyl-L-alanyl-D-glutamate in the cytosol. UDP-N-acetylmuramoyl-L-alanyl-D-glutamate synthetase (EC 6.3.2.9), encoded by WP_054648854.1.
- Meso-2,6-Diaminoheptanedioate + ATP + UDP-N-acetylmuramoyl-L-alanyl-D-glutamate → ADP + H+ + Phosphate + UDP-N-acetylmuramoyl-L-alanyl-D-gamma-glutamyl-meso-2,6-diaminopimelate in the cytosol. UDP-N-acetylmuramoyl-L-alanyl-D-glutamyl-meso-2,6-diaminopimelate synthetase (EC 6.3.2.13), encoded by WP_054650722.1.
- D-Glucose 1-phosphate + H+ + UTP → Diphosphate + UDPglucose in the cytosol. UTP-glucose-1-phosphate uridylyltransferase (irreversible) (EC 2.7.7.9), encoded by WP_054650383.1.
- D-Fructose 6-phosphate + L-Glutamine → D-Glucosamine 6-phosphate + L-Glutamate in the cytosol. Glutamine-fructose-6-phosphate transaminase (EC 2.6.1.16), encoded by WP_054649057.1 or WP_054651522.1.
- D-Glucosamine 1-phosphate ⇌ D-Glucosamine 6-phosphate in the cytosol. Phosphoglucosamine mutase (EC 5.4.2.10), no gene assigned.
- D-Glutamate ⇌ L-Glutamate in the cytosol. Glutamate racemase (EC 5.1.1.3), encoded by WP_082405412.1.
- H2O + Undecaprenyl diphosphate → H+ + Phosphate + Undecaprenyl phosphate in the cytosol. Undecaprenyl-diphosphatase, encoded by WP_054651274.1 or WP_054651584.1.